# C5-Branched dibasic acid metabolism - Lysinibacillus capsici
KEGG pathway lcap00660
Organism: Lysinibacillus capsici (Prokaryotes > Bacteria > Bacilli > Lysinibacillus)
Derived from the reference map by orthology, which does not show that the pathway is active here.
Class: Metabolism > Carbohydrate metabolism

Isoleucine biosynthesis, pyruvate => 2-oxobutanoate (module M00535, partly present)
1. Pyruvate => (R)-2-Methylmalate. Reaction R07399. No gene is listed for this step.
2. (R)-2-Methylmalate <=> 2-Methylmaleate. (R)-2-Methylmalate <=> 2-Methylmaleate + H2O (R03896, EC 4.2.1.35). Catalysed by 3-isopropylmalate/(R)-2-methylmalate dehydratase large subunit: leuC (ICJ70_10240); 3-isopropylmalate/(R)-2-methylmalate dehydratase small subunit: leuD (ICJ70_10245).
3. 2-Methylmaleate <=> D-erythro-3-Methylmalate. 2-Methylmaleate + H2O <=> D-erythro-3-Methylmalate (R03898, EC 4.2.1.35). Catalysed by 3-isopropylmalate/(R)-2-methylmalate dehydratase large subunit: leuC; 3-isopropylmalate/(R)-2-methylmalate dehydratase small subunit: leuD.
4. D-erythro-3-Methylmalate <=> 2-Oxobutanoate. 2-Oxobutanoate + CO2 + NADH + H+ <=> D-erythro-3-Methylmalate + NAD+ (R00994, EC 1.1.1.85). Catalysed by 3-isopropylmalate dehydrogenase: leuB (ICJ70_10235).

Further reactions
Pyruvate => (S)-2-Acetolactate. (S)-2-Acetolactate + CO2 <=> 2 Pyruvate (R00226, EC 2.2.1.6). Catalysed by acetolactate synthase I/II/III large subunit: ilvB (ICJ70_10215); acetolactate synthase I/III small subunit: ilvN (ICJ70_10220).
Itaconate <=> Itaconyl-CoA. ATP + Itaconate + CoA <=> ADP + Orthophosphate + Itaconyl-CoA (R02404, EC 6.2.1.5). Catalysed by succinyl-CoA synthetase alpha subunit: sucD (ICJ70_19320); succinyl-CoA synthetase beta subunit: sucC (ICJ70_19325).
